Coenzyme A biosynthesis in Pseudomonas fluvialis

Class: Cofactor biosynthesis. Proteins placed by automatic annotation (unreviewed entries).

Sub-pathway: CoA from (R)-pantothenate
Step 1 of 5: pantothenate kinase (EC 2.7.1.33). Genes: coaX (HNP49_003695, A0A7X0ETK4)
  (R)-pantothenate + ATP = (R)-4'-phosphopantothenate + ADP + H(+) [RHEA:16373]
Step 3 of 5: phosphopantothenoylcysteine decarboxylase (EC 4.1.1.36); phosphopantothenate--cysteine ligase (CTP) (EC 6.3.2.5). Genes: coaBC (HNP49_000971, A0A7X0ETQ6)
  N-[(R)-4-phosphopantothenoyl]-L-cysteine + H(+) = (R)-4'-phosphopantetheine + CO2 [RHEA:16793]
  (R)-4'-phosphopantothenate + L-cysteine + CTP = N-[(R)-4-phosphopantothenoyl]-L-cysteine + CMP + diphosphate + H(+) [RHEA:19397]
Step 4 of 5: pantetheine-phosphate adenylyltransferase (EC 2.7.7.3). Genes: coaD (HNP49_000566, A0A7X0ETB5)
  (R)-4'-phosphopantetheine + ATP + H(+) = 3'-dephospho-CoA + diphosphate [RHEA:19801]
Step 5 of 5: dephospho-CoA kinase (EC 2.7.1.24). Genes: coaE (HNP49_000206, A0A7X0ESY8)
  3'-dephospho-CoA + ATP = ADP + CoA + H(+) [RHEA:18245]
